NAD(+) biosynthesis in Paucidesulfovibrio gracilis DSM 16080

Class: Cofactor biosynthesis. Proteins placed by automatic annotation (unreviewed entries).

Sub-pathway: iminoaspartate from L-aspartate (oxidase route)
Step 1 of 1: L-aspartate oxidase (EC 1.4.3.16). Genes: SAMN02745704_01416 (A0A1T4WUC1)
  L-aspartate + O2 = iminosuccinate + H2O2 [RHEA:25876]

Sub-pathway: nicotinate D-ribonucleotide from quinolinate
Step 1 of 1: nicotinate-nucleotide diphosphorylase (carboxylating) (EC 2.4.2.19). Genes: SAMN02745704_01418 (A0A1T4WVP4)
  nicotinate beta-D-ribonucleotide + CO2 + diphosphate = quinolinate + 5-phospho-alpha-D-ribose 1-diphosphate + 2 H(+) [RHEA:12733]

Sub-pathway: deamido-NAD(+) from nicotinate D-ribonucleotide
Step 1 of 1: nicotinate-nucleotide adenylyltransferase (EC 2.7.7.18). Genes: nadD (SAMN02745704_00031, A0A1T4W1I1)
  nicotinate beta-D-ribonucleotide + ATP + H(+) = deamido-NAD(+) + diphosphate [RHEA:22860]

Sub-pathway: NAD(+) from deamido-NAD(+) (L-Gln route)
Step 1 of 1: NAD(+) synthase (glutamine-hydrolyzing) (EC 6.3.5.1). Genes: nadE (SAMN02745704_02268, A0A1T4XPF3)
  deamido-NAD(+) + L-glutamine + ATP + H2O = L-glutamate + AMP + diphosphate + NAD(+) + H(+) [RHEA:24384]

Not placed at a step:
Other members. Genes: SAMN02745704_01417 (A0A1T4WWC8)
